Organism: Opisthorchis viverrini. Proteins placed by automatic annotation (unreviewed entries).

Member: diphosphomevalonate decarboxylase (EC 4.1.1.33). Genes: X801_06964 (A0A1S8WRR8)
  (R)-5-diphosphomevalonate + ATP = isopentenyl diphosphate + ADP + CO2 + phosphate [RHEA:23732]

Pathway: cholesterol biosynthesis (steroid biosynthesis) in Opisthorchis viverrini.
